One subsystem of AGORA2 Lachnospiraceae nov ERR2221278, a genome-scale metabolic model of Lachnospiraceae nov ERR2221278, version 2.01: 24 reactions and 18 genes.
Reactions are grouped by the subsystem they have in other AGORA2 strains.

reaction | equation | compartment | EC | gene rule | PMID
(R)-2,3-Dihydroxy-3-methylpentanoate:NADP+ oxidoreductase | (R)-2,3-Dihydroxy-3-methylpentanoate + NADP+ ⇌ (R)-3-Hydroxy-3-methyl-2-oxopentanoate + H+ + NADPH | cytoplasm | 1.1.1.86 | ERR2221278.contigs.RAST.CDS.844 | -
(S)-2-Aceto-2-hydroxybutanoate isomerase | (S)-2-Aceto-2-hydroxybutanoate ⇌ (R)-3-Hydroxy-3-methyl-2-oxopentanoate | cytoplasm | 1.1.1.86, 5.4.99.3 | ERR2221278.contigs.RAST.CDS.844 | -
acyl-CoA dehydrogenase (Isobutiryl-CoA) | 2 isobutyryl-CoA(4-) + O2 → 2 2-Methylprop-2-enoyl-CoA + 2 H2O | cytoplasm | 1.3.8.1 | ERR2221278.contigs.RAST.CDS.5086 or ERR2221278.contigs.RAST.CDS.5084 or ERR2221278.contigs.RAST.CDS.1687 | -
dihydroxy-acid dehydratase (2,3-dihydroxy-3-methylbutanoate) | (R)-2,3-Dihydroxy-3-methylbutanoate → 3-methyl-2-oxobutanoate + H2O | cytoplasm | 4.2.1.9 | ERR2221278.contigs.RAST.CDS.4365 or ERR2221278.contigs.RAST.CDS.811 or ERR2221278.contigs.RAST.CDS.40 | -
3-methyl-2-oxobutanoate synthase | 3-Carboxy-3-hydroxy-4-methylpentanoate + CoA + H+ ⇌ 3-methyl-2-oxobutanoate + Acetyl-CoA + H2O | cytoplasm | 2.3.3.13, 4.1.3.12 | ERR2221278.contigs.RAST.CDS.1804 | -
Valine Transaminase | 2-Oxoglutarate + L-valine ⇌ 3-methyl-2-oxobutanoate + L-glutamate | cytoplasm | 2.6.1.42, 2.6.1.6 | ERR2221278.contigs.RAST.CDS.2079 | -
Isoleucine Transaminase | 2-Oxoglutarate + L-isoleucine ⇌ 3-methyl-2-oxopentanoate + L-glutamate | cytoplasm | 2.6.1.42 | ERR2221278.contigs.RAST.CDS.2079 | -
2-oxoisovalerate dehydrogenase (acylating; 3-methyl-2-oxopentanoate) | 3-methyl-2-oxopentanoate + CoA + NAD+ → 2-methylbutanoyl-CoA(4-) + CO2 + NADH | cytoplasm | 1.2.1.25 | - | -
(S)-2-methylbutanoyl-CoA:oxygen 2,3-oxidoreductase | 2 2-methylbutanoyl-CoA(4-) + O2 → 2 2-methylcrotonoyl-CoA(4-) + 2 H2O | cytoplasm | 1.3.8.1 | ERR2221278.contigs.RAST.CDS.1687 or ERR2221278.contigs.RAST.CDS.5084 or ERR2221278.contigs.RAST.CDS.5086 | -
Leucine Transaminase | 2-Oxoglutarate + L-leucine ⇌ 4-methyl-2-oxopentanoate + L-glutamate | cytoplasm | 2.6.1.42, 2.6.1.6, 2.6.1.67 | ERR2221278.contigs.RAST.CDS.2079 | -
2-oxoisovalerate dehydrogenase (acylating; 4-methyl-2-oxopentaoate) | 4-methyl-2-oxopentanoate + CoA + NAD+ ⇌ CO2 + Isovaleryl-CoA + NADH | cytoplasm | 1.2.1.25 | - | -
Dihydroxy-acid dehydratase (2,3-dihydroxy-3-methylpentanoate) | (R)-2,3-Dihydroxy-3-methylpentanoate → 3-methyl-2-oxopentanoate + H2O | cytoplasm | 4.2.1.9 | ERR2221278.contigs.RAST.CDS.4365 or ERR2221278.contigs.RAST.CDS.811 or ERR2221278.contigs.RAST.CDS.40 | -
3-isopropylmalate dehydrogenase (EC 1.1.1.85) | 3-Carboxy-2-hydroxy-4-methylpentanoate + NAD+ ⇌ 3-Carboxy-4-methyl-2-oxopentanoate + H+ + NADH | cytoplasm | 1.1.1.85 | ERR2221278.contigs.RAST.CDS.810 | -
3-isopropylmalate dehydratase | 3-Carboxy-2-hydroxy-4-methylpentanoate ⇌ 2-Isopropylmaleate + H2O | cytoplasm | 4.2.1.33 | ERR2221278.contigs.RAST.CDS.1812 or ERR2221278.contigs.RAST.CDS.1813 or (ERR2221278.contigs.RAST.CDS.1812 and ERR2221278.contigs.RAST.CDS.1813) | -
2-isopropylmalate hydratase | 2-Isopropylmaleate + H2O ⇌ 3-Carboxy-3-hydroxy-4-methylpentanoate | cytoplasm | 4.2.1.33 | ERR2221278.contigs.RAST.CDS.1812 or ERR2221278.contigs.RAST.CDS.1813 or (ERR2221278.contigs.RAST.CDS.1812 and ERR2221278.contigs.RAST.CDS.1813) | -
ketol-acid reductoisomerase (2,3-dihydroxy-3-methylbutanoate) | (R)-2,3-Dihydroxy-3-methylbutanoate + NADP+ ⇌ (S)-2-Acetolactate + H+ + NADPH | cytoplasm | 1.1.1.86 | ERR2221278.contigs.RAST.CDS.844 | -
2-Acetolactate pyruvate-lyase (carboxylating) | (S)-2-Acetolactate + Thiamine diphosphate ⇌ Hydroxy ethyl Thiamin diphosphate + Pyruvate | cytoplasm | 2.2.1.6 | (ERR2221278.contigs.RAST.CDS.843 or ERR2221278.contigs.RAST.CDS.4364) and (ERR2221278.contigs.RAST.CDS.812 or ERR2221278.contigs.RAST.CDS.4363) | -
(S)-2-Aceto-2-hydroxybutanoate pyruvate-lyase (carboxylating) | 2-Oxobutanoate + Hydroxy ethyl Thiamin diphosphate ⇌ (S)-2-Aceto-2-hydroxybutanoate + Thiamine diphosphate | cytoplasm | 2.2.1.6 | (ERR2221278.contigs.RAST.CDS.4363 or ERR2221278.contigs.RAST.CDS.812) and (ERR2221278.contigs.RAST.CDS.843 or ERR2221278.contigs.RAST.CDS.4364) | -
pyruvatethiamin diphosphate acetaldehydetransferase | H+ + Pyruvate + Thiamine diphosphate → CO2 + Hydroxy ethyl Thiamin diphosphate | cytoplasm | 2.2.1.6 | (ERR2221278.contigs.RAST.CDS.4363 or ERR2221278.contigs.RAST.CDS.812) and (ERR2221278.contigs.RAST.CDS.843 or ERR2221278.contigs.RAST.CDS.4364) | -
(S)-2-Acetolactate isomerase | (S)-2-Acetolactate ⇌ 2-Oxo-3-hydroxyisovalerate | cytoplasm | 5.4.99.3, 1.1.1.86 | ERR2221278.contigs.RAST.CDS.844 | -
ketol-acid reductoisomerase (2,3-dihydroxy-3-methylbutanoate) | (R)-2,3-Dihydroxy-3-methylbutanoate + NADP+ ⇌ 2-Oxo-3-hydroxyisovalerate + H+ + NADPH | cytoplasm | 1.1.1.86 | ERR2221278.contigs.RAST.CDS.844 | -
methylmalonate-semialdehyde dehydrogenase | 2-methyl-3-oxopropanoate + CoA + NAD+ → CO2 + NADH + Propanoyl-CoA | cytoplasm | 1.2.1.27 | ERR2221278.contigs.RAST.CDS.1430 | -
methylmalonate-semialdehyde dehydrogenase (propanol) | CoA + NAD+ + Propanal → H+ + NADH + Propanoyl-CoA | cytoplasm | 1.2.1.27 | ERR2221278.contigs.RAST.CDS.3800 | -
methylmalonate-semialdehyde dehydrogenase (malonic semialdehyde) | CoA + 3-oxopropanoate + NAD+ → Acetyl-CoA + CO2 + NADH | cytoplasm | 1.2.1.27 | ERR2221278.contigs.RAST.CDS.1430 | -

Subsystem: Valine, leucine, and isoleucine metabolism